MapMan bin: Cell cycle organisation > organelle division > plastid division > peptidoglycan system > UDP-N-acetylmuramic acid pentapeptide formation > enzyme MurD
Species: Gossypium hirsutum
Database: MapMan bin assignment (PLAZA 5.0)
Identifier: 13.6.1.8.2.2
Parent bin: Cell cycle organisation > organelle division > plastid division > peptidoglycan system > UDP-N-acetylmuramic acid pentapeptide formation

Genes assigned to this bin (3):
- Gohir.D01G027900
- Gohir.D01G027950
- Gohir.A01G040200
